# RNA processing > messenger ribonucleoparticle (mRNP) export > TREX/THO mRNP trafficking complex > THO subcomplex > component THOC1/HPR1

Organism: Fragaria vesca
Source: MapMan bin assignment (PLAZA 5.0)

Genes assigned to this bin (1):
- FvH4_7g03810

Identifier: 16.10.1.1.1
Parent bin: RNA processing > messenger ribonucleoparticle (mRNP) export > TREX/THO mRNP trafficking complex > THO subcomplex
